LPS core biosynthesis in Alitibacter langaaensis DSM 22999

Class: Bacterial outer membrane biogenesis. Proteins placed by automatic annotation (unreviewed entries).

Member: lipid IVA 3-deoxy-D-manno-octulosonic acid transferase (EC 2.4.99.12). Genes: C8D76_10297 (A0A2U0TCN9)
  lipid IVA (E. coli) + CMP-3-deoxy-beta-D-manno-octulosonate = alpha-Kdo-(2->6)-lipid IVA (E. coli) + CMP + H(+) [RHEA:28066]
Member: 3-deoxy-D-manno-octulosonic acid kinase (EC 2.7.1.166). Genes: kdkA (C8D76_10295, A0A2U0TCT0)
  an alpha-Kdo-(2->6)-lipid IVA + ATP = a 4-O-phospho-alpha-Kdo-(2->6)-lipid IVA + ADP + H(+) [RHEA:74271]
